A KEGG organism pathway
Organism: Micromonospora carbonacea (Prokaryotes > Bacteria > Actinomycetota > Micromonospora)
Derived from the reference map by orthology, which does not show that the pathway is active here.

Reaction sequence 1
Step 1: D-Glyceraldehyde 3-phosphate + Pyruvate <=> 1-Deoxy-D-xylulose 5-phosphate. Pyruvate + D-Glyceraldehyde 3-phosphate <=> 1-Deoxy-D-xylulose 5-phosphate + CO2 (R05636, EC 2.2.1.7). Catalysed by 1-deoxy-D-xylulose-5-phosphate synthase: HXZ27_09310.
Step 2: 1-Deoxy-D-xylulose 5-phosphate => 2-C-Methyl-D-erythritol 4-phosphate. 2-C-Methyl-D-erythritol 4-phosphate + NADP+ <=> 1-Deoxy-D-xylulose 5-phosphate + NADPH + H+ (R05688, EC 1.1.1.267). Catalysed by 1-deoxy-D-xylulose-5-phosphate reductoisomerase: HXZ27_08435.
Step 3: 2-C-Methyl-D-erythritol 4-phosphate => 4-(Cytidine 5'-diphospho)-2-C-methyl-D-erythritol. 2-C-Methyl-D-erythritol 4-phosphate + CTP <=> 4-(Cytidine 5'-diphospho)-2-C-methyl-D-erythritol + Diphosphate (R05633, EC 2.7.7.60). Catalysed by 2-C-methyl-D-erythritol 4-phosphate cytidylyltransferase: HXZ27_29115.
Step 4: 4-(Cytidine 5'-diphospho)-2-C-methyl-D-erythritol => 2-Phospho-4-(cytidine 5'-diphospho)-2-C-methyl-D-erythritol. 4-(Cytidine 5'-diphospho)-2-C-methyl-D-erythritol + ATP <=> 2-Phospho-4-(cytidine 5'-diphospho)-2-C-methyl-D-erythritol + ADP (R05634, EC 2.7.1.148). Catalysed by 4-diphosphocytidyl-2-C-methyl-D-erythritol kinase: HXZ27_04640.
Step 5: 2-Phospho-4-(cytidine 5'-diphospho)-2-C-methyl-D-erythritol => 2-C-Methyl-D-erythritol 2,4-cyclodiphosphate. 2-Phospho-4-(cytidine 5'-diphospho)-2-C-methyl-D-erythritol <=> 2-C-Methyl-D-erythritol 2,4-cyclodiphosphate + CMP (R05637, EC 4.6.1.12). Catalysed by 2-C-methyl-D-erythritol 2,4-cyclodiphosphate synthase: HXZ27_29110.
Step 6: 2-C-Methyl-D-erythritol 2,4-cyclodiphosphate => 1-Hydroxy-2-methyl-2-butenyl 4-diphosphate. 2-C-Methyl-D-erythritol 2,4-cyclodiphosphate + 2 Reduced ferredoxin <=> 1-Hydroxy-2-methyl-2-butenyl 4-diphosphate + H2O + 2 Oxidized ferredoxin (R08689, EC 1.17.7.1). Catalysed by (E)-4-hydroxy-3-methylbut-2-enyl-diphosphate synthase: ispG (HXZ27_08445). Alternatively: 1-Hydroxy-2-methyl-2-butenyl 4-diphosphate + H2O + Oxidized flavodoxin <=> 2-C-Methyl-D-erythritol 2,4-cyclodiphosphate + Reduced flavodoxin (R10859, EC 1.17.7.3). Catalysed by (E)-4-hydroxy-3-methylbut-2-enyl-diphosphate synthase: ispG.
Step 7: 1-Hydroxy-2-methyl-2-butenyl 4-diphosphate => Isopentenyl diphosphate. 1-Hydroxy-2-methyl-2-butenyl 4-diphosphate + 2 Reduced ferredoxin + 2 H+ <=> Isopentenyl diphosphate + 2 Oxidized ferredoxin + H2O (R05884, EC 1.17.7.4). Catalysed by 4-hydroxy-3-methylbut-2-en-1-yl diphosphate reductase: HXZ27_05240.
Step 8: Isopentenyl diphosphate <=> Dimethylallyl diphosphate (R01123, EC 5.3.3.2). Catalysed by isopentenyl-diphosphate Delta-isomerase: idi (HXZ27_01000).

Reaction sequence 2
Step 1: Dimethylallyl diphosphate + Isopentenyl diphosphate => Geranyl diphosphate. Dimethylallyl diphosphate + Isopentenyl diphosphate <=> Diphosphate + Geranyl diphosphate (R01658, EC 2.5.1.1). Catalysed by geranylgeranyl diphosphate synthase, type I: HXZ27_01010, HXZ27_22865, HXZ27_24270.
Step 2: Geranyl diphosphate + Isopentenyl diphosphate => trans,trans-Farnesyl diphosphate. Geranyl diphosphate + Isopentenyl diphosphate <=> Diphosphate + trans,trans-Farnesyl diphosphate (R02003, EC 2.5.1.10). Catalysed by geranylgeranyl diphosphate synthase, type I: HXZ27_01010, HXZ27_22865, HXZ27_24270.
Step 3: trans,trans-Farnesyl diphosphate + Isopentenyl diphosphate => Geranylgeranyl diphosphate. trans,trans-Farnesyl diphosphate + Isopentenyl diphosphate <=> Diphosphate + Geranylgeranyl diphosphate (R02061, EC 2.5.1.29). Catalysed by geranylgeranyl diphosphate synthase, type I: HXZ27_01010, HXZ27_22865, HXZ27_24270.

Further reactions
  Acetyl-CoA <=> Acetoacetyl-CoA. 2 Acetyl-CoA <=> CoA + Acetoacetyl-CoA (R00238, EC 2.3.1.9). Catalysed by acetyl-CoA C-acetyltransferase: HXZ27_00795, HXZ27_05440, HXZ27_12575, HXZ27_25710.
  Acetoacetyl-CoA + Acetyl-CoA => (S)-3-Hydroxy-3-methylglutaryl-CoA. (S)-3-Hydroxy-3-methylglutaryl-CoA + CoA <=> Acetyl-CoA + H2O + Acetoacetyl-CoA (R01978, EC 2.3.3.10). Catalysed by hydroxymethylglutaryl-CoA synthase: HXZ27_12570.
  trans-Anhydromevalonate 5-phosphate => Isopentenyl phosphate. trans-Anhydromevalonate 5-phosphate <=> Isopentenyl phosphate + CO2 (R12895, EC 4.1.1.126). Catalysed by flavin prenyltransferase: HXZ27_01740.
  Geranyl diphosphate + Isopentenyl diphosphate => 2-cis,6-trans-Farnesyl diphosphate. Geranyl diphosphate + Isopentenyl diphosphate <=> 2-cis,6-trans-Farnesyl diphosphate + Diphosphate (R08528, EC 2.5.1.68). Catalysed by short-chain Z-isoprenyl diphosphate synthase: HXZ27_05145.
  2-cis,6-trans-Farnesyl diphosphate => trans,polycis-Polyprenyl diphosphate. 2-cis,6-trans-Farnesyl diphosphate + n Isopentenyl diphosphate <=> n Diphosphate + trans,polycis-Polyprenyl diphosphate (R09731, EC 2.5.1.88). Catalysed by trans,polycis-polyprenyl diphosphate synthase: HXZ27_24530.
  1-Hydroxy-2-methyl-2-butenyl 4-diphosphate => Dimethylallyl diphosphate. Dimethylallyl diphosphate + 2 Oxidized ferredoxin + H2O <=> 1-Hydroxy-2-methyl-2-butenyl 4-diphosphate + 2 Reduced ferredoxin + 2 H+ (R08210, EC 1.17.7.4). Catalysed by 4-hydroxy-3-methylbut-2-en-1-yl diphosphate reductase: HXZ27_05240.

The pathway described above: Terpenoid backbone biosynthesis - Micromonospora carbonacea
KEGG pathway mcab00900
Class: Metabolism > Metabolism of terpenoids and polyketides

Terpenoids, also known as isoprenoids, are a large class of natural products consisting of isoprene (C5) units. There are two biosynthetic pathways, the mevalonate pathway and the non-mevalonate pathway or the MEP/DOXP pathway, for the terpenoid building blocks: isopentenyl diphosphate (IPP) and dimethylallyl diphosphate (DMAPP). The action of prenyltransferases then generates higher-order building blocks: geranyl diphosphate (GPP), farsenyl diphosphate (FPP), and geranylgeranyl diphosphate (GGPP), which are the precursors of monoterpenoids (C10), sesquiterpenoids (C15), and diterpenoids (C20), respectively. Condensation of these building blocks gives rise to the precursors of sterols (C30) and carotenoids (C40). The MEP/DOXP pathway is absent in higher animals and fungi, but in green plants the MEP/DOXP and mevalonate pathways co-exist in separate cellular compartments. The MEP/DOXP pathway, operating in the plastids, is responsible for the formation of essential oil monoterpenes and linalyl acetate, some sesquiterpenes, diterpenes, and carotenoids and phytol. The mevalonate pathway, operating in the cytosol, gives rise to triterpenes, sterols, and most sesquiterpenes.

Modules complete in this genome
  C10-C20 isoprenoid biosynthesis, bacteria (M00364)
  C10-C20 isoprenoid biosynthesis, archaea (M00365)
  C5 isoprenoid biosynthesis, non-mevalonate pathway (M00096)
